Organism: Homo sapiens

Components:
1. IZUMO1 (Izumo sperm-egg fusion protein 1, UniProt Q8IYV9)
2. LRATD2 (Protein LRATD2, UniProt Q96KN1)

hu.MAP: huMAP3_06374.1
Evidence: machine learning method evidence used in automatic assertion (ECO:0008004)

Complex: Predicted complex IZUMO1-LRATD2
Complex Portal accession: CPX-23206